Protein homeostasis > ubiquitin-proteasome system > membrane-associated protein degradation > CDC48-NPL4-UFD1 chaperone complex
Setaria viridis, MapMan bin assignment (PLAZA 5.0)

Identifier: 19.2.4.1
Parent bin: Protein homeostasis > ubiquitin-proteasome system > membrane-associated protein degradation
Child terms with annotated genes: Protein homeostasis > ubiquitin-proteasome system > membrane-associated protein degradation > CDC48-NPL4-UFD1 chaperone complex > platform ATPase component CDC48 (8); Protein homeostasis > ubiquitin-proteasome system > membrane-associated protein degradation > CDC48-NPL4-UFD1 chaperone complex > component UFD1 (5); Protein homeostasis > ubiquitin-proteasome system > membrane-associated protein degradation > CDC48-NPL4-UFD1 chaperone complex > component NPL4 (1)

Protein homeostasis > ubiquitin-proteasome system > membrane-associated protein degradation > CDC48-NPL4-UFD1 chaperone complex > platform ATPase component CDC48 (8):
LOC117837233 LOC117839454 LOC117840208 LOC117840792 LOC117852187 LOC117862007 LOC117863810 Sevir.9G544200

Protein homeostasis > ubiquitin-proteasome system > membrane-associated protein degradation > CDC48-NPL4-UFD1 chaperone complex > component UFD1 (5):
- LOC117833722 (uncharacterized LOC117833722)
- LOC117854693 (uncharacterized LOC117854693)
- LOC117856179 (uncharacterized LOC117856179)
- LOC117865259 (uncharacterized LOC117865259)
- LOC117865727 (uncharacterized LOC117865727)

Protein homeostasis > ubiquitin-proteasome system > membrane-associated protein degradation > CDC48-NPL4-UFD1 chaperone complex > component NPL4 (1):
LOC117857238
